Organism: Nocardioides exalbidus. Proteins placed by automatic annotation (unreviewed entries).

Member: glucose-1-phosphate adenylyltransferase (EC 2.7.7.27). Genes: glgC (SAMN04489844_3450, A0A1H4X497)
  alpha-D-glucose 1-phosphate + ATP + H(+) = ADP-alpha-D-glucose + diphosphate [RHEA:12120]
Member: maltokinase (EC 2.7.1.175). Genes: SAMN04489844_3027 (A0A1H4VI73)
  D-maltose + ATP = alpha-maltose 1-phosphate + ADP + H(+) [RHEA:31915]
Other members. Genes: glgB (SAMN04489844_3026, A0A1H4VJE7)

Pathway: glycogen biosynthesis (glycan biosynthesis) in Nocardioides exalbidus.
